Nucleotide Salvage Pathway in Pyrinomonas methylaliphatogenes type strain K22
Subsystem of EMBL GEMs Pyrinomonas methylaliphatogenes type strain K22, a genome-scale metabolic model of Pyrinomonas methylaliphatogenes type strain K22. It holds 87 reactions and 46 genes.
The model file names no subsystems; reactions are grouped by the subsystem or pathway that their identifiers have in BiGG, VMH, KEGG or MetaCyc, so a group may be only a fragment of its pathway.

reaction | equation | compartment | EC | gene rule | PMID
ADK1: Adenylate kinase | AMP + ATP ⇌ 2 ADP | cytosol | 2.7.4.3 | WP_041977052.1 | -
ADK3: Adentylate kinase (GTP) | AMP + GTP ⇌ ADP + GDP | cytosol | 2.7.4.4 | WP_041977212.1 | -
ADPRDP: ADPribose diphosphatase | ADPribose + H2O → AMP + 2 H+ + Alpha-D-Ribose 5-phosphate | cytosol | 3.6.1.13 | WP_041976527.1 or WP_041977729.1 or WP_083437729.1 | -
AP4AS: Ap4A synthetase | 2 ATP + H+ → P1,P4-Bis(5'-adenosyl) tetraphosphate + Diphosphate | cytosol | 2.7.7 | WP_060635778.1 | -
AP4AH: Ap4A hydrolase | P1,P4-Bis(5'-adenosyl) tetraphosphate + H2O → 2 ADP + 2 H+ | cytosol | 3.6.1.41 | WP_041975806.1 or WP_060635741.1 | -
ATPHs: ATP amine hydrolysis (spontaneous) | ATP + H+ + H2O → ITP + Ammonium | cytosol | 3.5.4.18 | none (spontaneous) | -
NTP10: Nucleoside-triphosphatase (ITP) | H2O + ITP → H+ + IDP + Phosphate | cytosol | 3.6.1.5 | WP_060635744.1 | -
NTPP9: Nucleoside triphosphate pyrophosphorylase (itp) | H2O + ITP → H+ + IMP + Diphosphate | cytosol | 3.6.1.8 | WP_041974021.1 or WP_041977365.1 | -
CSND: Cytosine deaminase | Cytosine + H+ + H2O → Ammonium + Uracil | cytosol | 3.5.4.1 | WP_041978222.1 | -
DURIPP: Deoxyuridine phosphorylase | Deoxyuridine + Phosphate ⇌ 2-Deoxy-D-ribose 1-phosphate + Uracil | cytosol | 2.4.2.4 | WP_041975844.1 or WP_041975845.1 | -
PUNP2: Purine-nucleoside phosphorylase (Deoxyadenosine) | Deoxyadenosine + Phosphate ⇌ 2-Deoxy-D-ribose 1-phosphate + Adenine | cytosol | 2.4.2.1 | WP_041975845.1 | -
PUNP4: Purine-nucleoside phosphorylase (Deoxyguanosine) | Deoxyguanosine + Phosphate ⇌ 2-Deoxy-D-ribose 1-phosphate + Guanine | cytosol | 2.4.2.4 | WP_041975845.1 | -
PUNP6: Purine-nucleoside phosphorylase (Deoxyinosine) | Deoxyinosine + Phosphate ⇌ 2-Deoxy-D-ribose 1-phosphate + Hypoxanthine | cytosol | 2.4.2.4 | WP_041975845.1 | -
TMDPP: Thymidine phosphorylase | Phosphate + Thymidine ⇌ 2-Deoxy-D-ribose 1-phosphate + Thymine | cytosol | 2.4.2.4 | WP_041975844.1 | -
HXAND: Hypoxanthine dehydrogenase | H2O + Hypoxanthine + NAD+ → H+ + NADH + Xanthine | cytosol | 1.17.1.4 | WP_060635686.1 | -
PUNP7: Purine-nucleoside phosphorylase (Xanthosine) | Phosphate + Xanthosine ⇌ Alpha-D-Ribose 1-phosphate + Xanthine | cytosol | 2.4.2.1 | WP_041975845.1 | -
PUNP1: Purine-nucleoside phosphorylase (Adenosine) | Adenosine + Phosphate ⇌ Adenine + Alpha-D-Ribose 1-phosphate | cytosol | 2.4.2.1 | WP_041975845.1 | -
ADD: Adenine deaminase | Adenine + H+ + H2O → Hypoxanthine + Ammonium | cytosol | 3.5.4.2 | WP_083437504.1 or WP_099606168.1 | -
HXPRT: Hypoxanthine phosphoribosyltransferase (Hypoxanthine) | Hypoxanthine + 5-Phospho-alpha-D-ribose 1-diphosphate → IMP + Diphosphate | cytosol | 2.4.2.8 | WP_083437918.1 | -
PUNP5: Purine-nucleoside phosphorylase (Inosine) | Inosine + Phosphate ⇌ Hypoxanthine + Alpha-D-Ribose 1-phosphate | cytosol | 2.4.2.15 | WP_041975845.1 | -
PUNP3: Purine-nucleoside phosphorylase (Guanosine) | Guanosine + Phosphate ⇌ Guanine + Alpha-D-Ribose 1-phosphate | cytosol | 2.4.2.15 | WP_041975845.1 | -
GUAPRT: Guanine phosphoribosyltransferase | Guanine + 5-Phospho-alpha-D-ribose 1-diphosphate → GMP + Diphosphate | cytosol | 2.4.2.8 | WP_041975828.1 or WP_083437918.1 | -
GK1: Guanylate kinase (GMP:ATP) | ATP + GMP ⇌ ADP + GDP | cytosol | 2.7.4.8 | WP_041977212.1 | -
NTD9: 5'-nucleotidase (GMP) | GMP + H2O → Guanosine + Phosphate | cytosol | 3.1.3.5 | WP_041978462.1 | -
PYNP2r: Pyrimidine-nucleoside phosphorylase (uracil) | Phosphate + Uridine ⇌ Alpha-D-Ribose 1-phosphate + Uracil | cytosol | 2.4.2.3 | WP_041975844.1 | -
UPPRT: Uracil phosphoribosyltransferase | 5-Phospho-alpha-D-ribose 1-diphosphate + Uracil → Diphosphate + UMP | cytosol | 2.4.2.9 | WP_041977113.1 | -
NTD2: 5'-nucleotidase (UMP) | H2O + UMP → Phosphate + Uridine | cytosol | 3.1.3.5 | WP_041978462.1 | -
URIK1: Uridine kinase  ATPUridine | ATP + Uridine → ADP + H+ + UMP | cytosol | 2.7.1.48 | WP_041975847.1 | -
UMPK: UMP kinase | ATP + UMP ⇌ ADP + UDP | cytosol | 2.7.4.4 | WP_041975483.1 or WP_041976320.1 | -
URIK2: Uridine kinase (GTP:Uridine) | GTP + Uridine → GDP + H+ + UMP | cytosol | 2.7.1.48 | WP_041975847.1 | -
ADPT: Adenine phosphoribosyltransferase | Adenine + 5-Phospho-alpha-D-ribose 1-diphosphate → AMP + Diphosphate | cytosol | 2.4.2.8 | WP_041975828.1 | -
XAND: Xanthine dehydrogenase | H2O + NAD+ + Xanthine → H+ + NADH + Urate | cytosol | 1.17.1.4 | WP_060635686.1 | -
CYTK1: Cytidylate kinase (CMP) | ATP + CMP ⇌ ADP + CDP | cytosol | 2.7.4.25 | WP_041976320.1 | -
NDPK3: Nucleoside-diphosphate kinase (ATP:CDP) | ATP + CDP ⇌ ADP + CTP | cytosol | 2.7.4.6 | WP_041978190.1 | -
NTPP4: Nucleoside triphosphate pyrophosphorylase (ctp) | CTP + H2O → CMP + H+ + Diphosphate | cytosol | 3.6.1.8 | WP_041974021.1 | -
RNTR3c: Ribonucleoside-triphosphate reductase (CTP) (flavodoxin) | CTP + Flavodoxin (reduced) - obsolete → DCTP + H2O + Flavodoxin (oxidized) - obsolete | cytosol | - | - | -
DCTPD: DCTP deaminase | DCTP + H+ + H2O → DUTP + Ammonium | cytosol | 3.5.4.13 | WP_041976302.1 | -
DUTPDP: DUTP diphosphatase | DUTP + H2O → DUMP + H+ + Diphosphate | cytosol | 3.6.1.23 | WP_041974021.1 or WP_083437729.1 | -
NTD1: 5'-nucleotidase (dUMP) | DUMP + H2O → Deoxyuridine + Phosphate | cytosol | 3.1.3.89 | WP_041978462.1 | -
DURIK1: Deoxyuridine kinase (ATP:Deoxyuridine) | ATP + Deoxyuridine → ADP + DUMP + H+ | cytosol | 2.7.1.21 | WP_041979272.1 or WP_083437888.1 | -
URIDK2r: Uridylate kinase (dUMP) | ATP + DUMP ⇌ ADP + DUDP | cytosol | 2.7.4.9 | WP_041976320.1 | -
NDPK6: Nucleoside-diphosphate kinase (ATP:dUDP) | ATP + DUDP ⇌ ADP + DUTP | cytosol | 2.7.4.6 | WP_041978190.1 | -
NDPK7: Nucleoside-diphosphate kinase (ATP:dCDP) | ATP + DCDP ⇌ ADP + DCTP | cytosol | 2.7.4.6 | WP_041978190.1 | -
NTPP3: Nucleoside triphosphate pyrophosphorylase (dctp) | DCTP + H2O → DCMP + H+ + Diphosphate | cytosol | 3.6.1.65 | WP_041974021.1 or WP_083437729.1 | -
CYTK2: Cytidylate kinase (dCMP) | ATP + DCMP ⇌ ADP + DCDP | cytosol | 2.7.4.25 | WP_041976320.1 | -
NTD3: 5'-nucleotidase (dCMP) | DCMP + H2O → Deoxycytidine + Phosphate | cytosol | 3.1.3.89 | WP_041978462.1 | -
DCYTD: Deoxycytidine deaminase | Deoxycytidine + H+ + H2O → Deoxyuridine + Ammonium | cytosol | 3.5.4.5 | WP_041975849.1 | -
PYK4: Pyruvate kinase(4) | CDP + H+ + Phosphoenolpyruvate → CTP + Pyruvate | cytosol | 2.7.1.40 | WP_041973014.1 | -
RNDR3: Ribonucleoside-diphosphate reductase (CDP) | CDP + Reduced thioredoxin → DCDP + H2O + Oxidized thioredoxin | cytosol | 1.17.4.1 | WP_041975977.1 or WP_041977648.1 or (WP_041976633.1 and WP_060635507.1) | -
DGUNC: Diguanylate cyclase | 2 GTP → 2 Diphosphate + Cyclic diguanosine monophosphate | cytosol | - | WP_041973026.1 or WP_041973210.1 or WP_041973213.1 or WP_041977216.1 or WP_060635199.1 or WP_060635400.1 or WP_060635410.1 or WP_060635675.1 | -
GTPHs: GTP amine hydrolysis (spontaneous) | GTP + H+ + H2O → Ammonium + XTP | cytosol | - | none (spontaneous) | -
NTPP11: Nucleoside triphosphate pyrophosphorylase (xtp) | H2O + XTP → H+ + Diphosphate + Xanthosine 5'-phosphate | cytosol | 3.6.1.66 | WP_041977365.1 | -
NTD10: 5'-nucleotidase (XMP) | H2O + Xanthosine 5'-phosphate → Phosphate + Xanthosine | cytosol | 3.1.3.5 | WP_041978462.1 | -
LDGUNPD: Linear diguanylate phosphodiesterase | H2O + 5-Phosphoguanylyl(3->5)guanosine → 2 GMP + H+ | cytosol | - | - | -
NDPK1: Nucleoside-diphosphate kinase (ATP:GDP) | ATP + GDP ⇌ ADP + GTP | cytosol | 2.7.4.6 | WP_041978190.1 | -
NDPK2: Nucleoside-diphosphate kinase (ATP:UDP) | ATP + UDP ⇌ ADP + UTP | cytosol | 2.7.4.6 | WP_041978190.1 | -
NTPP8: Nucleoside triphosphate pyrophosphorylase (utp) | H2O + UTP → H+ + Diphosphate + UMP | cytosol | 3.6.1.8 | WP_041974021.1 | -
NNATr: Nicotinate-nucleotide adenylyltransferase | ATP + H+ + Nicotinate D-ribonucleotide ⇌ Deamino-NAD+ + Diphosphate | cytosol | 2.7.7.18 | WP_060635565.1 | -
NTD4: 5'-nucleotidase (CMP) | CMP + H2O → Cytidine + Phosphate | cytosol | 3.1.3.91 | WP_041978462.1 | -
CYTD: Cytidine deaminase | Cytidine + H+ + H2O → Ammonium + Uridine | cytosol | 3.5.4.5 | WP_041975849.1 | -
CYTDK1: ATP:cytidine 5'-phosphotransferase | ATP + Cytidine → ADP + CMP + H+ | cytosol | 2.7.1.48 | WP_041975847.1 | -
CYTDK2: Cytidine kinase (GTP) | Cytidine + GTP → CMP + GDP + H+ | cytosol | 2.7.1.48 | WP_041975847.1 | -
NTD7: 5'-nucleotidase (AMP) | AMP + H2O → Adenosine + Phosphate | cytosol | 3.1.3.5 | WP_041978462.1 | -
ADNK1: Adenosine kinase | Adenosine + ATP → ADP + AMP + H+ | cytosol | 2.7.1.74 | WP_041973272.1 | -
NTPP2: Nucleoside triphosphate pyrophosphorylase (gtp) | GTP + H2O → GMP + H+ + Diphosphate | cytosol | 3.6.1.8 | WP_041974021.1 | -
NTPP6: Nucleoside triphosphate pyrophosphorylase (atp) | ATP + H2O → AMP + H+ + Diphosphate | cytosol | 3.6.1.8 | WP_041974021.1 | -
PYK2: Pyruvate kinase(2) | H+ + Phosphoenolpyruvate + UDP → Pyruvate + UTP | cytosol | 2.7.1.40 | WP_041973014.1 | -
PYK3: Pyruvate kinase(3) | GDP + H+ + Phosphoenolpyruvate → GTP + Pyruvate | cytosol | 2.7.1.40 | WP_041973014.1 | -
RNDR1: Ribonucleoside-diphosphate reductase (ADP) | ADP + Reduced thioredoxin → DADP + H2O + Oxidized thioredoxin | cytosol | 1.17.4.1 | WP_041975977.1 or WP_041977648.1 or (WP_041976633.1 and WP_060635507.1) | -
DADK: Deoxyadenylate kinase | ATP + DAMP ⇌ ADP + DADP | cytosol | 2.7.4.3 | WP_041974087.1 or WP_041977052.1 | -
NDPK8: Nucleoside-diphosphate kinase (ATP:dADP) | ATP + DADP ⇌ ADP + DATP | cytosol | 2.7.4.6 | WP_041978190.1 | -
DATPHs: DATP amine hydrolysis (spontaneous) | DATP + H+ + H2O → DITP + Ammonium | cytosol | - | none (spontaneous) | -
NTPP10: Nucleoside triphosphate pyrophosphorylase (ditp) | DITP + H2O → DIMP + H+ + Diphosphate | cytosol | 3.6.1.66 | WP_041974021.1 or WP_041977365.1 | -
NTD12: 5'-nucleotidase (dIMP) | DIMP + H2O → Deoxyinosine + Phosphate | cytosol | - | - | -
NTPP5: Nucleoside triphosphate pyrophosphorylase (datp) | DATP + H2O → DAMP + H+ + Diphosphate | cytosol | 3.6.1.19 | WP_041974021.1 | -
NTD6: 5'-nucleotidase (dAMP) | DAMP + H2O → Deoxyadenosine + Phosphate | cytosol | 3.1.3.89 | WP_041978462.1 | -
RNDR2: Ribonucleoside-diphosphate reductase (GDP) | GDP + Reduced thioredoxin → DGDP + H2O + Oxidized thioredoxin | cytosol | 1.17.4.1 | WP_041975977.1 or WP_041977648.1 or (WP_041976633.1 and WP_060635507.1) | -
DGK1: Deoxyguanylate kinase (dGMP:ATP) | ATP + DGMP ⇌ ADP + DGDP | cytosol | 2.7.4.8 | WP_041977212.1 | -
NDPK5: Nucleoside-diphosphate kinase (ATP:dGDP) | ATP + DGDP ⇌ ADP + DGTP | cytosol | 2.7.4.6 | WP_041978190.1 | -
NTPP1: Nucleoside triphosphate pyrophosphorylase (dgtp) | DGTP + H2O → DGMP + H+ + Diphosphate | cytosol | 3.6.1.19 | WP_041974021.1 | -
NTD8: 5'-nucleotidase (dGMP) | DGMP + H2O → Deoxyguanosine + Phosphate | cytosol | 3.1.3.89 | WP_041978462.1 | -
RNDR4: Ribonucleoside-diphosphate reductase (UDP) | Reduced thioredoxin + UDP → DUDP + H2O + Oxidized thioredoxin | cytosol | 1.17.4.1 | WP_041975977.1 or WP_041977648.1 or (WP_041976633.1 and WP_060635507.1) | -
DTMPK: DTMP kinase | ATP + DTMP ⇌ ADP + DTDP | cytosol | 2.7.4.9 | WP_041975885.1 | -
NDPK4: Nucleoside-diphosphate kinase (ATP:dTDP) | ATP + DTDP ⇌ ADP + DTTP | cytosol | 2.7.4.6 | WP_041978190.1 | -
NTPP7: Nucleoside triphosphate pyrophosphorylase (dttp) | DTTP + H2O → DTMP + H+ + Diphosphate | cytosol | 3.6.1.19 | WP_041974021.1 or WP_083437729.1 | -
NTD5: 5'-nucleotidase (dTMP) | DTMP + H2O → Phosphate + Thymidine | cytosol | 3.1.3.89 | WP_041978462.1 | -
TMDK1: Thymidine kinase (ATP:thymidine) | ATP + Thymidine → ADP + DTMP + H+ | cytosol | 2.7.1.21 | WP_041979272.1 or WP_083437888.1 | -